A KEGG organism pathway
Organism: Ottowia oryzae (Prokaryotes > Bacteria > Betaproteobacteria > Ottowia)
Genes are placed on KEGG's reference pathway by orthology. The organism may not use every step.

Reaction sequence 1
1. GTP => 2,5-Diamino-6-(5-phospho-D-ribosylamino)pyrimidin-4(3H)-one. GTP + 4 H2O <=> Formate + 2,5-Diamino-6-(5-phospho-D-ribosylamino)pyrimidin-4(3H)-one + 2 Orthophosphate (R00425, EC 3.5.4.25). Catalysed by 3,4-dihydroxy 2-butanone 4-phosphate synthase / GTP cyclohydrolase II: ribB (C6570_16040).
2. 2,5-Diamino-6-(5-phospho-D-ribosylamino)pyrimidin-4(3H)-one => 5-Amino-6-(5'-phosphoribosylamino)uracil. 2,5-Diamino-6-(5-phospho-D-ribosylamino)pyrimidin-4(3H)-one + H2O <=> 5-Amino-6-(5'-phosphoribosylamino)uracil + Ammonia (R03459, EC 3.5.4.26). Catalysed by diaminohydroxyphosphoribosylaminopyrimidine deaminase / 5-amino-6-(5-phosphoribosylamino)uracil reductase: ribD (C6570_16275).
3. 5-Amino-6-(5'-phosphoribosylamino)uracil => 5-Amino-6-(5'-phospho-D-ribitylamino)uracil. 5-Amino-6-(5'-phospho-D-ribitylamino)uracil + NADP+ <=> 5-Amino-6-(5'-phosphoribosylamino)uracil + NADPH + H+ (R03458, EC 1.1.1.193). Catalysed by diaminohydroxyphosphoribosylaminopyrimidine deaminase / 5-amino-6-(5-phosphoribosylamino)uracil reductase: ribD.
4. 5-Amino-6-(5'-phospho-D-ribitylamino)uracil => 5-Amino-6-(1-D-ribitylamino)uracil. 5-Amino-6-(5'-phospho-D-ribitylamino)uracil + H2O <=> 5-Amino-6-(1-D-ribitylamino)uracil + Orthophosphate (R07280, EC 3.1.3.104). Catalysed by FMN hydrolase / 5-amino-6-(5-phospho-D-ribitylamino)uracil phosphatase: C6570_14810.
5. New starting compound: D-Ribulose 5-phosphate => L-3,4-Dihydroxybutan-2-one 4-phosphate. D-Ribulose 5-phosphate <=> L-3,4-Dihydroxybutan-2-one 4-phosphate + Formate (R07281, EC 4.1.99.12). Catalysed by 3,4-dihydroxy 2-butanone 4-phosphate synthase / GTP cyclohydrolase II: ribB.
6. 5-Amino-6-(1-D-ribitylamino)uracil + L-3,4-Dihydroxybutan-2-one 4-phosphate => 6,7-Dimethyl-8-(D-ribityl)lumazine. 5-Amino-6-(1-D-ribitylamino)uracil + L-3,4-Dihydroxybutan-2-one 4-phosphate <=> 6,7-Dimethyl-8-(D-ribityl)lumazine + 2 H2O + Orthophosphate (R04457, EC 2.5.1.78). Catalysed by 6,7-dimethyl-8-ribityllumazine synthase: C6570_04110, C6570_16045.
7. 6,7-Dimethyl-8-(D-ribityl)lumazine => Riboflavin. 2 6,7-Dimethyl-8-(D-ribityl)lumazine <=> Riboflavin + 5-Amino-6-(1-D-ribitylamino)uracil (R00066, EC 2.5.1.9). Catalysed by riboflavin synthase: C6570_15000.
8. Riboflavin => FMN. ATP + Riboflavin <=> ADP + FMN (R00549, EC 2.7.1.26). Catalysed by riboflavin kinase / FMN adenylyltransferase: C6570_13860.
9. FMN => FAD. ATP + FMN <=> Diphosphate + FAD (R00161, EC 2.7.7.2). Catalysed by riboflavin kinase / FMN adenylyltransferase: C6570_13860.

Further reactions
- FMN => Riboflavin. FMN + H2O <=> Riboflavin + Orthophosphate (R00548, EC 3.1.3.102, 3.1.3.2). Catalysed by 4-phytase / acid phosphatase: C6570_10225; acid phosphatase (class A): C6570_08580; FMN hydrolase / 5-amino-6-(5-phospho-D-ribitylamino)uracil phosphatase: C6570_14810.
- FMN => Reduced FMN. Reduced FMN + NADP+ <=> FMN + NADPH + H+ (R05706, EC 1.5.1.38). Catalysed by FMN reductase: msuE (C6570_12280).
- Dimethylallyl diphosphate => Dimethylallyl phosphate. Dimethylallyl diphosphate + H2O <=> Dimethylallyl phosphate + Orthophosphate (R12896, EC 3.6.1.-). Catalysed by ADP-ribose diphosphatase: C6570_09615.

This pathway is Riboflavin metabolism - Ottowia oryzae.
KEGG pathway otk00740
Class: Metabolism > Metabolism of cofactors and vitamins

Modules complete in this genome
- Riboflavin biosynthesis, plants and bacteria, GTP => riboflavin/FMN/FAD (M00125)
